Organism: Aerococcus viridans. Proteins placed by automatic annotation (unreviewed entries).

Member: tRNA-guanosine(34) preQ1 transglycosylase (EC 2.4.2.29). Genes: tgt (CJ191_07280, A0A2N6UCL6)
  7-aminomethyl-7-carbaguanine + guanosine(34) in tRNA = 7-aminomethyl-7-carbaguanosine(34) in tRNA + guanine [RHEA:24104]
Member: S-adenosylmethionine:tRNA ribosyltransferase-isomerase (EC 2.4.99.17). Genes: queA (CJ191_03020, A0A2N6UEZ9)
  7-aminomethyl-7-carbaguanosine(34) in tRNA + S-adenosyl-L-methionine = epoxyqueuosine(34) in tRNA + adenine + L-methionine + 2 H(+) [RHEA:32155]

Pathway: tRNA-queuosine biosynthesis (trna modification) in Aerococcus viridans.
